Selenocysteinyl-tRNA(Sec) biosynthesis in Acinetobacter bohemicus

Class: Aminoacyl-tRNA biosynthesis. Proteins placed by automatic annotation (unreviewed entries).

Sub-pathway: L-seryl-tRNA(Sec) from L-serine and tRNA(Sec)
Step 1 of 1: serine--tRNA ligase (EC 6.1.1.11). Genes: serS (SAMN05444586_100857, A0A1I6SQS3)
  tRNA(Sec) + L-serine + ATP = L-seryl-tRNA(Sec) + AMP + diphosphate + H(+) [RHEA:42580]
  tRNA(Ser) + L-serine + ATP = L-seryl-tRNA(Ser) + AMP + diphosphate + H(+) [RHEA:12292]
